One subsystem of 72557.38 (emmamglass/ProbioticsAndWomensHealth), a genome-scale metabolic model of Achromobacter ruhlandii: 5 reactions and 40 genes.
The model file names no subsystems; reactions are grouped by the subsystem or pathway that their identifiers have in BiGG, VMH, KEGG or MetaCyc, so a group may be only a fragment of its pathway.
The model names genes by KEGG entries, such as adt:APT56_22115. These are probably homologs, not this organism's own genes.

- 2-Phenyl-1,3-propanediol monocarbamate + NAD <=> 3-Carbamoyl-2-phenylpropionaldehyde + NADH + H+ in the cytosol. 2-phenyl-1,3-propanediol monocarbamate:NAD+ oxidoreductase (EC 1.1.1.1), encoded by adt:APT56_22115 or trb:HB776_05105 or adt:APT56_14525 or siw:GH266_22785 or rpb:RPB_1148 or adt:APT56_01645 or pact:CA264_20025 or achr:C2U31_20215 or reh:H16_B1699 or acac:EYQ97_13520 or smd:Smed_2128.
- 4-Hydroxy-5-phenyltetrahydro-1,3-oxazin-2-one + NAD => 5-Phenyl-1,3-oxazinane-2,4-dione + NADH + H+ in the cytosol. 4-hydroxy-5-phenyltetrahydro-1,3-oxazin-2-one:NAD+ oxidoreductase (EC 1.1.1.1), encoded by adt:APT56_22115 or trb:HB776_05105 or adt:APT56_14525 or siw:GH266_22785 or rpb:RPB_1148 or adt:APT56_01645 or pact:CA264_20025 or achr:C2U31_20215 or reh:H16_B1699 or acac:EYQ97_13520 or smd:Smed_2128.
- Aldophosphamide + NADH + H+ <=> Alcophosphamide + NAD in the cytosol. alcophosphamide:NAD+ oxidoreductase (EC 1.1.1.1), encoded by adt:APT56_22115 or trb:HB776_05105 or adt:APT56_14525 or siw:GH266_22785 or rpb:RPB_1148 or adt:APT56_01645 or pact:CA264_20025 or achr:C2U31_20215 or reh:H16_B1699 or acac:EYQ97_13520 or smd:Smed_2128.
- GSH + Aldophosphamide <=> 4-Glutathionyl cyclophosphamide + H2O in the cytosol. 4-Glutathionyl Cyclophosphamide Hydrolase (EC 2.5.1.18), encoded by adt:APT56_13885 or adt:APT56_25260 or rbd:ALSL_1589 or gei:GEI7407_1978 or adt:APT56_22530 or rei:IE4771_CH02449 or noh:G5V57_32405 or reh:H16_B0464 or adt:APT56_16265 or adt:APT56_21675 or hoh:Hoch_1299 or adt:APT56_27565 or adt:APT56_08490 or svc:STVA_02030 or achb:DVB37_24485 or thi:THI_2919 or hsi:BOX17_13615 or sjp:SJA_C1-19860 or adt:APT56_19225 or adt:APT56_18590 or adt:APT56_13935 or adt:APT56_14550 or adt:APT56_16010 or bbt:BBta_6889 or achr:C2U31_29515 or axo:NH44784_039871 or adt:APT56_22555 or cthe:Chro_0852.
- Tamoxifen + NADPH + O2 <=> Tamoxifen N-oxide + H2O + NADP in the cytosol. tamoxifen,NADPH:oxygen oxidoreductase (N-oxide-forming) (EC 1.14.13.8), encoded by mpro:BJP34_15345.

Subsystem: Drug metabolism - cytochrome P450